Sulfate assimilation in Trichinella pseudospiralis

Class: Sulfur metabolism. Proteins placed by automatic annotation (unreviewed entries).

Member: sulfate adenylyltransferase (EC 2.7.7.4). Genes: PAPSS2 (T4B_2519, A0A0V1E9Z2), PAPSS2 (T4D_13887, A0A0V1FXE6)
  sulfate + ATP + H(+) = adenosine 5'-phosphosulfate + diphosphate [RHEA:18133]
Other members. Genes: PAPSS2 (T4B_2519, A0A0V1J327)
